L-threonine biosynthesis in Domibacillus epiphyticus

Class: Amino-acid biosynthesis. Proteins placed by automatic annotation (unreviewed entries).

Sub-pathway: L-threonine from L-aspartate
Step 1 of 5: aspartate kinase (EC 2.7.2.4). Genes: BTO28_11665 (A0A1V2A6S0), BTO28_00965 (A0A1V2ACS1)
  L-aspartate + ATP = 4-phospho-L-aspartate + ADP [RHEA:23776]
Step 2 of 5: aspartate-semialdehyde dehydrogenase (EC 1.2.1.11). Genes: asd (BTO28_00960, A0A1V2ACS3)
  L-aspartate 4-semialdehyde + phosphate + NADP(+) = 4-phospho-L-aspartate + NADPH + H(+) [RHEA:24284]
Step 3 of 5: homoserine dehydrogenase (EC 1.1.1.3). Genes: BTO28_13880 (A0A1V2A578)
  L-homoserine + NADP(+) = L-aspartate 4-semialdehyde + NADPH + H(+) [RHEA:15761]
Step 4 of 5: homoserine kinase (EC 2.7.1.39). Genes: thrB (BTO28_13870, A0A1V2A4Z0)
  L-homoserine + ATP = O-phospho-L-homoserine + ADP + H(+) [RHEA:13985]
Step 5 of 5: threonine synthase (EC 4.2.3.1). Genes: BTO28_13875 (A0A1V2A503)
  O-phospho-L-homoserine + H2O = L-threonine + phosphate [RHEA:10840]
